# CRIP1
Organism: Homo sapiens
Evidence: text mining, prediction, high-throughput screens or automatic expansion of pathway diagrams; not curated as such by hand
Identifier: P50238
Protein name: Cysteine-rich protein 1

Text-mined or predicted regulation:
- Transcription factors without a cited paper, each regulates transcription of CRIP1: CTCF, EGR1, ETS1, FOXA1, GATA3, HNF4A, PRDM14, VDR [PAZAR, DoRothEA confidence D]; EP300 [ENCODE-distal]; GATA2 [JASPAR, PAZAR, DoRothEA confidence C]; MBD3 [ReMap, DoRothEA confidence D]; TFAP2A [ENCODE-proximal]; TFAP2C [ENCODE-proximal, PAZAR, DoRothEA confidence D]